GMP biosynthesis in Tribonema minus

Class: Purine metabolism. Proteins placed by automatic annotation (unreviewed entries).

Sub-pathway: GMP from XMP (L-Gln route)
Step 1 of 1: GMP synthase (glutamine-hydrolyzing) (EC 6.3.5.2). Genes: JKP88DRAFT_205142 (A0A835ZAK0), JKP88DRAFT_196872 (A0A835ZID4)
  XMP + L-glutamine + ATP + H2O = GMP + L-glutamate + AMP + diphosphate + 2 H(+) [RHEA:11680]
